L-lysine biosynthesis via DAP pathway in Natranaerobius thermophilus JW/NM-WN-LF

Class: Amino-acid biosynthesis. Proteins placed by automatic annotation (unreviewed entries).

Sub-pathway: (S)-tetrahydrodipicolinate from L-aspartate
Step 1 of 4: aspartate kinase (EC 2.7.2.4). Genes: Nther_1458 (B2A3B1)
  L-aspartate + ATP = 4-phospho-L-aspartate + ADP [RHEA:23776]
Step 2 of 4: aspartate-semialdehyde dehydrogenase (EC 1.2.1.11). Genes: asd (Nther_1273, B2A251), asd (Nther_0670, B2A769)
  L-aspartate 4-semialdehyde + phosphate + NADP(+) = 4-phospho-L-aspartate + NADPH + H(+) [RHEA:24284]

Sub-pathway: L-lysine from DL-2,6-diaminopimelate
Step 1 of 1: diaminopimelate decarboxylase (EC 4.1.1.20). Genes: lysA (Nther_1914, B2A6F2)
  meso-2,6-diaminopimelate + H(+) = L-lysine + CO2 [RHEA:15101]

Sub-pathway: LL-2,6-diaminopimelate from (S)-tetrahydrodipicolinate (succinylase route)
Step 3 of 3: succinyl-diaminopimelate desuccinylase (EC 3.5.1.18). Genes: Nther_1854 (B2A609)
  N-succinyl-(2S,6S)-2,6-diaminopimelate + H2O = (2S,6S)-2,6-diaminopimelate + succinate [RHEA:22608]
